Fatty acid beta-oxidation in Shewanella denitrificans OS217

Class: Lipid metabolism. Proteins placed by automatic annotation (unreviewed entries).

Member: enoyl-CoA hydratase (EC 4.2.1.17); 3-hydroxyacyl-CoA dehydrogenase (EC 1.1.1.35); 3-hydroxybutyryl-CoA epimerase (EC 5.1.2.3); Delta(3)-Delta(2)-enoyl-CoA isomerase (EC 5.3.3.8). Genes: fadB (Sden_0015, Q12TB4)
  a (3S)-3-hydroxyacyl-CoA = a (2E)-enoyl-CoA + H2O [RHEA:16105]
  a (3S)-3-hydroxyacyl-CoA + NAD(+) = a 3-oxoacyl-CoA + NADH + H(+) [RHEA:22432]
  a 4-saturated-(3S)-3-hydroxyacyl-CoA = a (3E)-enoyl-CoA + H2O [RHEA:20724]
  (3S)-3-hydroxybutanoyl-CoA = (3R)-3-hydroxybutanoyl-CoA [RHEA:21760]
  a (3E)-enoyl-CoA = a 4-saturated (2E)-enoyl-CoA [RHEA:45228]
  a (3Z)-enoyl-CoA = a 4-saturated (2E)-enoyl-CoA [RHEA:45900]
Member: long-chain-acyl-CoA dehydrogenase (EC 1.3.8.8); medium-chain acyl-CoA dehydrogenase (EC 1.3.8.7). Genes: Sden_2115 (Q12MC9), Sden_1764 (Q12NC8)
  a long-chain 2,3-saturated fatty acyl-CoA + oxidized [electron-transfer flavoprotein] + H(+) = a long-chain (2E)-enoyl-CoA + reduced [electron-transfer flavoprotein] [RHEA:17721]
  a medium-chain 2,3-saturated fatty acyl-CoA + oxidized [electron-transfer flavoprotein] + H(+) = a medium-chain (2E)-enoyl-CoA + reduced [electron-transfer flavoprotein] [RHEA:14477]
Member: 3-hydroxyacyl-CoA dehydrogenase (EC 1.1.1.35). Genes: Sden_1530 (Q12P11)
  a (3S)-3-hydroxyacyl-CoA + NAD(+) = a 3-oxoacyl-CoA + NADH + H(+) [RHEA:22432]
